Organism: Melospiza melodia. Proteins placed by automatic annotation (unreviewed entries).

Sub-pathway: pyridoxal 5'-phosphate from pyridoxal
Step 1 of 1: pyridoxal kinase (EC 2.7.1.35). Genes: Pdxk (MELMEL_R02739, A0A7K4Q4E7)
  pyridoxal + ATP = pyridoxal 5'-phosphate + ADP + H(+) [RHEA:10224]
  pyridoxamine + ATP = pyridoxamine 5'-phosphate + ADP + H(+) [RHEA:25104]
  pyridoxine + ATP = pyridoxine 5'-phosphate + ADP + H(+) [RHEA:25108]

Sub-pathway: pyridoxal 5'-phosphate from pyridoxine 5'-phosphate
Step 1 of 1: pyridoxal 5'-phosphate synthase (EC 1.4.3.5). Genes: Pnpo (MELMEL_R12657, A0A7K4Q940)
  pyridoxine 5'-phosphate + O2 = pyridoxal 5'-phosphate + H2O2 [RHEA:15149]
  pyridoxamine 5'-phosphate + O2 + H2O = pyridoxal 5'-phosphate + H2O2 + NH4(+) [RHEA:15817]

Pathway: pyridoxal 5'-phosphate salvage (cofactor metabolism) in Melospiza melodia.
